A KEGG organism pathway
Organism: Agrobacterium vaccinii (Prokaryotes > Bacteria > Alphaproteobacteria > Agrobacterium)
Projected from a reference pathway through KEGG orthologs, so not all of it need apply to this organism.

## Genes
HRR99_11910: 5-formyltetrahydrofolate cyclo-ligase [K01934; EC 6.3.3.2]
HRR99_09755: dihydrofolate reductase [K00287; EC 1.5.1.3]
HRR99_08865: serine hydroxymethyltransferase [K00600; EC 2.1.2.1]
HRR99_09750: thymidylate synthase [K00560; EC 2.1.1.45]
metH (HRR99_10250): methionine synthase [K00548; EC 2.1.1.13]

The pathway described above: Folate transport and metabolism - Agrobacterium vaccinii
KEGG pathway avq04981
Class: Organismal Systems > Digestive system
